Malonyl-CoA biosynthesis in Selaginella moellendorffii

Class: Lipid metabolism. Proteins placed by automatic annotation (unreviewed entries).

Sub-pathway: malonyl-CoA from acetyl-CoA
Step 1 of 1: biotin carboxylase (EC 6.3.4.14). Genes: SELMODRAFT_438375 (D8QXH7), SELMODRAFT_154584 (D8SE04)
  N(6)-biotinyl-L-lysyl-[protein] + hydrogencarbonate + ATP = N(6)-carboxybiotinyl-L-lysyl-[protein] + ADP + phosphate + H(+) [RHEA:13501]
Step 1 of 1: biotin carboxylase (EC 6.3.4.14); acetyl-CoA carboxylase (EC 6.4.1.2). Genes: SELMODRAFT_447020 (D8SW33), SELMODRAFT_183371 (D8SWL6)
  N(6)-biotinyl-L-lysyl-[protein] + hydrogencarbonate + ATP = N(6)-carboxybiotinyl-L-lysyl-[protein] + ADP + phosphate + H(+) [RHEA:13501]
  hydrogencarbonate + acetyl-CoA + ATP = malonyl-CoA + ADP + phosphate + H(+) [RHEA:11308]
Step 1 of 1: acetyl-CoA carboxytransferase (EC 2.1.3.15). Genes: SELMODRAFT_96825 (D8RM35), SELMODRAFT_162780 (D8TBU9)
  N(6)-carboxybiotinyl-L-lysyl-[protein] + acetyl-CoA = N(6)-biotinyl-L-lysyl-[protein] + malonyl-CoA [RHEA:54728]
